One subsystem of AGORA2 Escherichia sp 3 2 53FAA, a genome-scale metabolic model of Escherichia sp 3 2 53FAA, version 2.01: 11 reactions and 15 genes.

1. 4-hydroxy-tetrahydrodipicolinate synthase
   L-Aspartate 4-semialdehyde + Pyruvate <=> 4-hydroxy-tetrahydrodipicolinate + H2O + H+  (cytosol)
   Genes: 469598.5.3102.peg or 469598.5.332.peg

2. 4-hydroxy-tetrahydrodipicolinate reductase
   4-hydroxy-tetrahydrodipicolinate + H+ + NADH <=> H2O + NAD+ + 2,3,4,5-Tetrahydrodipicolinate  (cytosol)
   Genes: 469598.5.3808.peg

3. tetrahydrodipicolinate succinylase, EC 2.3.1.117
   H2O + Succinyl-CoA + 2,3,4,5-Tetrahydrodipicolinate => CoA + N-Succinyl-2-L-amino-6-oxoheptanedioate  (cytosol)
   Genes: 469598.5.3955.peg

4. succinyldiaminopimelate transaminase, EC 2.6.1.17
   2-Oxoglutarate + N-Succinyl-LL-2,6-diaminoheptanedioate <=> L-glutamate + N-Succinyl-2-L-amino-6-oxoheptanedioate  (cytosol)
   Genes: 469598.5.4139_8.peg

5. N-acetyl-L,L-diaminopimelate deacetylase, EC 3.5.1.47
   H2O + N6-Acetyl-LL-2,6-diaminoheptanedioate <=> LL-2,6-Diaminoheptanedioate + Acetate  (cytosol)
   Genes: 469598.5.4765_17.peg

6. diaminopimelate epimerase, EC 5.1.1.7
   LL-2,6-Diaminoheptanedioate <=> meso-2,6-Diaminoheptanedioate  (cytosol)
   Genes: 469598.5.peg.4765

7. diaminopimelate decarboxylase, EC 4.1.1.20
   meso-2,6-Diaminoheptanedioate + H+ => CO2 + L-lysine  (cytosol)
   Genes: 469598.5.2744_21.peg

8. lysine decarboxylase, EC 4.1.1.18
   H+ + L-lysine => 1,5-Diaminopentane + CO2  (cytosol)
   Genes: 469598.5.peg.3716 or 469598.5.peg.3976 or 469598.5.peg.4049

9. dihydrodipicolinate synthase, EC 4.3.3.7
   L-Aspartate 4-semialdehyde + Pyruvate => 2,3-Dihydrodipicolinate + 2 H2O + H+  (cytosol)
   Genes: 469598.5.peg.3102 or 469598.5.peg.332

10. dihydrodipicolinate reductase (NADPH), EC 1.3.1.26
   2,3-Dihydrodipicolinate + H+ + NADPH => NADP+ + 2,3,4,5-Tetrahydrodipicolinate  (cytosol)
   Genes: 469598.5.peg.3808

11. succinyl-diaminopimelate desuccinylase, EC 3.5.1.18
   H2O + N-Succinyl-LL-2,6-diaminoheptanedioate => LL-2,6-Diaminoheptanedioate + Succinate  (cytosol)
   Genes: 469598.5.3094.peg

Subsystem: Lysine metabolism